Tyrosine metabolism - Aeromicrobium sp. A1-2
KEGG pathway aeb00350
Organism: Aeromicrobium sp. A1-2 (Prokaryotes > Bacteria > Actinomycetota > Aeromicrobium)
Projected from a reference pathway through KEGG orthologs, so not all of it need apply to this organism.
Class: Metabolism > Amino acid metabolism

[Tyrosine degradation, tyrosine => homogentisate (module M00044, partly present)]
1) L-Tyrosine <=> 3-(4-Hydroxyphenyl)pyruvate. L-Tyrosine + 2-Oxoglutarate <=> 3-(4-Hydroxyphenyl)pyruvate + L-Glutamate (R00734, EC 2.6.1.9). Catalysed by histidinol-phosphate aminotransferase: C6I20_05795, C6I20_16355.
2) 3-(4-Hydroxyphenyl)pyruvate => Homogentisate. 3-(4-Hydroxyphenyl)pyruvate + Oxygen <=> Homogentisate + CO2 (R02521, EC 1.13.11.27). Catalysed by 4-hydroxyphenylpyruvate dioxygenase: hppD (C6I20_13985).
3) Homogentisate => 4-Maleylacetoacetate. Homogentisate + Oxygen <=> 4-Maleylacetoacetate (R02519, EC 1.13.11.5). Catalysed by homogentisate 1,2-dioxygenase: C6I20_12905.
4) 4-Maleylacetoacetate => 4-Fumarylacetoacetate. Reaction R03181. No gene is listed for this step.
5) 4-Fumarylacetoacetate => Acetoacetate + Fumarate. Acetoacetate + Fumarate <=> 4-Fumarylacetoacetate + H2O (R01364, EC 3.7.1.2). Catalysed by fumarylacetoacetase: fahA (C6I20_12895).

[Further reactions]
- 2,4-Dihydroxyhept-2-enedioate => Succinate semialdehyde. Succinate semialdehyde + Pyruvate <=> 2,4-Dihydroxyhept-2-enedioate (R01647, EC 4.1.2.52). Catalysed by 4-hydroxy-2-oxoheptanedioate aldolase: C6I20_02970.
- Succinate semialdehyde => Succinate. Succinate semialdehyde + NAD+ + H2O <=> Succinate + NADH + H+ (R00713, EC 1.2.1.16). Catalysed by succinate-semialdehyde dehydrogenase / glutarate-semialdehyde dehydrogenase: gabD2 (C6I20_03420), C6I20_14850, C6I20_14855, C6I20_15740.
- Succinate semialdehyde => Succinate. Succinate semialdehyde + NADP+ + H2O <=> Succinate + NADPH + H+ (R00714, EC 1.2.1.16, 1.2.1.79). Catalysed by succinate-semialdehyde dehydrogenase / glutarate-semialdehyde dehydrogenase: gabD2, C6I20_14850, C6I20_14855, C6I20_15740.
